Creatine biosynthesis in Metarhizium brunneum

Class: Amine and polyamine biosynthesis. Proteins placed by automatic annotation (unreviewed entries).

Other members. Genes: GATM (G6M90_00g001780, A0A7D5Z112)
